O-Antigen nucleotide sugar biosynthesis - Oceaniferula spumae
KEGG pathway osu00541
Organism: Oceaniferula spumae (Prokaryotes > Bacteria > Verrucomicrobiota > Oceaniferula)
Projected from a reference pathway through KEGG orthologs, so not all of it need apply to this organism.
Class: Metabolism > Glycan biosynthesis and metabolism

## GDP-D-Rha biosynthesis, GDP-Man => GDP-D-Rha (module M01018, complete in this genome)
1. GDP-mannose => GDP-4-dehydro-6-deoxy-D-mannose. GDP-mannose <=> GDP-4-dehydro-6-deoxy-D-mannose + H2O (R00888, EC 4.2.1.47). Catalysed by GDPmannose 4,6-dehydratase: gmd (NT6N_18150).
2. GDP-4-dehydro-6-deoxy-D-mannose => GDP-6-deoxy-D-mannose. GDP-6-deoxy-D-mannose + NAD+ <=> GDP-4-dehydro-6-deoxy-D-mannose + NADH + H+ (R03397, EC 1.1.1.281). Catalysed by GDP-4-dehydro-6-deoxy-D-mannose reductase: rmd (NT6N_17940). Alternatively: GDP-6-deoxy-D-mannose + NADP+ <=> GDP-4-dehydro-6-deoxy-D-mannose + NADPH + H+ (R03399, EC 1.1.1.281). Catalysed by GDP-4-dehydro-6-deoxy-D-mannose reductase: rmd.

## CDP-Tyv biosynthesis, Glc-1P => CDP-Par => CDP-Tyv (module M01029, partly present)
1. D-Glucose 1-phosphate <=> CDP-glucose. CTP + D-Glucose 1-phosphate <=> Diphosphate + CDP-glucose (R00956, EC 2.7.7.33). Catalysed by glucose-1-phosphate cytidylyltransferase: ddhA (NT6N_18080).
2. CDP-glucose => CDP-4-dehydro-6-deoxy-D-glucose. CDP-glucose <=> CDP-4-dehydro-6-deoxy-D-glucose + H2O (R02426, EC 4.2.1.45). Catalysed by CDP-glucose 4,6-dehydratase: NT6N_18070.
3. CDP-4-dehydro-6-deoxy-D-glucose => CDP-4-dehydro-3,6-dideoxy-D-glucose. CDP-4-dehydro-3,6-dideoxy-D-glucose + NAD+ + H2O <=> CDP-4-dehydro-6-deoxy-D-glucose + NADH + H+ (R03391, EC 1.17.1.1). Catalysed by CDP-4-dehydro-6-deoxyglucose reductase, E1: NT6N_18060. Alternatively: CDP-4-dehydro-3,6-dideoxy-D-glucose + NADP+ + H2O <=> CDP-4-dehydro-6-deoxy-D-glucose + NADPH + H+ (R03392, EC 1.17.1.1). Catalysed by CDP-4-dehydro-6-deoxyglucose reductase, E1: NT6N_18060.
4. CDP-4-dehydro-3,6-dideoxy-D-glucose => CDP-3,6-dideoxy-D-glucose. Reaction R04265. No gene is listed for this step.
5. CDP-3,6-dideoxy-D-glucose <=> CDP-3,6-dideoxy-D-mannose (R04266, EC 5.1.3.10). Catalysed by CDP-paratose 2-epimerase: rfbE (NT6N_26590), tyv (NT6N_26610).

## dTDP-L-Rha biosynthesis, Glc-1P => dTDP-L-Rha (module M00793, partly present)
1. D-Glucose 1-phosphate => dTDP-glucose. dTTP + D-Glucose 1-phosphate <=> Diphosphate + dTDP-glucose (R02328, EC 2.7.7.24). Catalysed by UDP-N-acetylglucosamine diphosphorylase / glucose-1-phosphate thymidylyltransferase / UDP-N-acetylgalactosamine diphosphorylase / glucosamine-1-phosphate N-acetyltransferase / galactosamine-1-phosphate N-acetyltransferase: NT6N_20080, NT6N_34770.
2. dTDP-glucose => dTDP-4-oxo-6-deoxy-D-glucose. dTDP-glucose <=> dTDP-4-oxo-6-deoxy-D-glucose + H2O (R06513, EC 4.2.1.46). Catalysed by dTDP-glucose 4,6-dehydratase: rfbB-2 (NT6N_26620).
3. dTDP-4-oxo-6-deoxy-D-glucose <=> dTDP-4-dehydro-beta-L-rhamnose (R06514, EC 5.1.3.13). Catalysed by dTDP-4-dehydrorhamnose 3,5-epimerase: wbcA (NT6N_18050).
4. dTDP-4-dehydro-beta-L-rhamnose => dTDP-L-rhamnose. dTDP-L-rhamnose + NADP+ <=> dTDP-4-dehydro-beta-L-rhamnose + NADPH + H+ (R02777, EC 1.1.1.133). Catalysed by dTDP-4-dehydrorhamnose reductase: spsK (NT6N_27640).

## CMP-KDO biosynthesis, ribulose-5P => CMP-KDO (module M00063, partly present)
1. D-Ribulose 5-phosphate <=> D-Arabinose 5-phosphate. D-Arabinose 5-phosphate <=> D-Ribulose 5-phosphate (R01530, EC 5.3.1.13). Catalysed by arabinose-5-phosphate isomerase: NT6N_06400.
2. D-Arabinose 5-phosphate => 3-Deoxy-D-manno-octulosonate 8-phosphate. 3-Deoxy-D-manno-octulosonate 8-phosphate + Orthophosphate <=> Phosphoenolpyruvate + D-Arabinose 5-phosphate + H2O (R03254, EC 2.5.1.55). Catalysed by 2-dehydro-3-deoxyphosphooctonate aldolase (KDO 8-P synthase): kdsA_1 (NT6N_14070), kdsA_2 (NT6N_26710).
3. 3-Deoxy-D-manno-octulosonate 8-phosphate => 3-Deoxy-D-manno-octulosonate. Reaction R03350. No gene is listed for this step.
4. 3-Deoxy-D-manno-octulosonate => CMP-3-deoxy-D-manno-octulosonate. CTP + 3-Deoxy-D-manno-octulosonate <=> Diphosphate + CMP-3-deoxy-D-manno-octulosonate (R03351, EC 2.7.7.38). Catalysed by 3-deoxy-manno-octulosonate cytidylyltransferase (CMP-KDO synthetase): kdsB_1 (NT6N_26730), kdsB_2 (NT6N_40590).

## Further reactions
  UDP-glucose => UDP-glucuronate. UDP-glucose + H2O + 2 NAD+ <=> UDP-glucuronate + 2 NADH + 2 H+ (R00286, EC 1.1.1.22). Catalysed by UDPglucose 6-dehydrogenase: ugdH (NT6N_18170).
  UDP-N-acetyl-2-amino-2-deoxy-D-glucuronate => UDP-2-acetamido-2-deoxy-alpha-D-ribo-hex-3-uluronate. UDP-N-acetyl-2-amino-2-deoxy-D-glucuronate + NAD+ <=> UDP-2-acetamido-2-deoxy-alpha-D-ribo-hex-3-uluronate + NADH + H+ (R10140, EC 1.1.1.335). Catalysed by UDP-N-acetyl-2-amino-2-deoxyglucuronate dehydrogenase: NT6N_29830.
  GDP-4-dehydro-6-deoxy-D-mannose => GDP-L-fucose. GDP-L-fucose + NADP+ <=> GDP-4-dehydro-6-deoxy-D-mannose + NADPH + H+ (R05692, EC 1.1.1.271). Catalysed by GDP-L-fucose synthase: fcl (NT6N_18140).
  D-Mannose 1-phosphate <=> GDP-mannose. GTP + D-Mannose 1-phosphate <=> Diphosphate + GDP-mannose (R00885, EC 2.7.7.13). Catalysed by mannose-1-phosphate guanylyltransferase: rfbM (NT6N_32570); mannose-1-phosphate guanylyltransferase: manC (NT6N_27620).
  N-Acetylneuraminate => N-Acetyl-D-mannosamine. N-Acetylneuraminate <=> N-Acetyl-D-mannosamine + Pyruvate (R01811, EC 4.1.3.3). Catalysed by N-acetylneuraminate lyase: nanA (NT6N_36130).
  D-Glucose 1-phosphate <=> UDP-glucose. UTP + D-Glucose 1-phosphate <=> Diphosphate + UDP-glucose (R00289, EC 2.7.7.9). Catalysed by UTP--glucose-1-phosphate uridylyltransferase: NT6N_00450.
  N-Acetyl-alpha-D-glucosamine 1-phosphate => UDP-N-acetyl-alpha-D-glucosamine. UTP + N-Acetyl-alpha-D-glucosamine 1-phosphate <=> Diphosphate + UDP-N-acetyl-alpha-D-glucosamine (R00416, EC 2.7.7.23). Catalysed by UDP-N-acetylglucosamine diphosphorylase / glucose-1-phosphate thymidylyltransferase / UDP-N-acetylgalactosamine diphosphorylase / glucosamine-1-phosphate N-acetyltransferase / galactosamine-1-phosphate N-acetyltransferase: NT6N_20080, NT6N_34770.

## Modules complete in this genome
  GDP-L-Fuc biosynthesis, GDP-Man => GDP-L-Fuc (M01016)
  GDP-D-Rha biosynthesis, GDP-Man => GDP-D-Rha (M01018)
